Complex: Predicted complex ARC-C1orf122-CTNNAL1-INSYN1 and others
Organism: Homo sapiens
Complex Portal accession: CPX-18011

Components:
1. INSYN1 (Inhibitory synaptic factor 1, UniProt Q2T9L4)
2. C1orf122 (Uncharacterized protein C1orf122, UniProt Q6ZSJ8)
3. ARC (Activity-regulated cytoskeleton-associated protein, UniProt Q7LC44)
4. SLAMF9 (SLAM family member 9, UniProt Q96A28)
5. OSBPL1A (Oxysterol-binding protein-related protein 1, UniProt Q9BXW6)
6. CTNNAL1 (Alpha-catulin, UniProt Q9UBT7)

hu.MAP: huMAP3_07429.1
Evidence: machine learning method evidence used in automatic assertion (ECO:0008004)